Organism: Veronia nyctiphanis. Proteins placed by automatic annotation (unreviewed entries).

Sub-pathway: L-isoleucine from 2-oxobutanoate
Step 1 of 4: acetolactate synthase (EC 2.2.1.6). Genes: CS022_09905 (A0A4Q0YRQ0), CS022_09910 (A0A4Q0YT29), CS022_17305 (A0A4Q0YT79)
  2 pyruvate + H(+) = (2S)-2-acetolactate + CO2 [RHEA:25249]
Step 2 of 4: ketol-acid reductoisomerase (NADP(+)) (EC 1.1.1.86); ketol-acid reductoisomerase [NAD(P)(+)] (EC 1.1.1.383). Genes: ilvC (CS022_11820, A0A4Q0YVI2)
  (2R)-2,3-dihydroxy-3-methylbutanoate + NADP(+) = (2S)-2-acetolactate + NADPH + H(+) [RHEA:22068]
  (2R,3R)-2,3-dihydroxy-3-methylpentanoate + NADP(+) = (S)-2-ethyl-2-hydroxy-3-oxobutanoate + NADPH + H(+) [RHEA:13493]
Step 3 of 4: dihydroxy-acid dehydratase (EC 4.2.1.9). Genes: ilvD (CS022_17320, A0A4Q0YT56)
  (2R,3R)-2,3-dihydroxy-3-methylpentanoate = (S)-3-methyl-2-oxopentanoate + H2O [RHEA:27694]
  (2R)-2,3-dihydroxy-3-methylbutanoate = 3-methyl-2-oxobutanoate + H2O [RHEA:24809]
Step 4 of 4: branched-chain-amino-acid transaminase (EC 2.6.1.42). Genes: ilvE (CS022_17315, A0A4Q0YMR8)
  L-valine + 2-oxoglutarate = 3-methyl-2-oxobutanoate + L-glutamate [RHEA:24813]
  L-leucine + 2-oxoglutarate = 4-methyl-2-oxopentanoate + L-glutamate [RHEA:18321]
  L-isoleucine + 2-oxoglutarate = (S)-3-methyl-2-oxopentanoate + L-glutamate [RHEA:24801]

Pathway: L-isoleucine biosynthesis (amino-acid biosynthesis) in Veronia nyctiphanis.
